# Fatty acid degradation - Homoserinibacter sp. YIM 151385
KEGG pathway hom00071
Organism: Homoserinibacter sp. YIM 151385 (Prokaryotes > Bacteria > Actinomycetota > Homoserinibacter)
Genes are placed on KEGG's reference pathway by orthology. The organism may not use every step.
Class: Metabolism > Lipid metabolism

[beta-Oxidation (module M00087, partly present)]
1. Palmitoyl-CoA => trans-Hexadec-2-enoyl-CoA. Palmitoyl-CoA + FAD <=> trans-Hexadec-2-enoyl-CoA + FADH2 (R01279, EC 1.3.3.6). Catalysed by acyl-CoA oxidase: OF852_08870.
2. trans-Hexadec-2-enoyl-CoA <=> (S)-3-Hydroxyhexadecanoyl-CoA. Reaction R04738. No gene is listed for this step.
3. (S)-3-Hydroxyhexadecanoyl-CoA <=> 3-Oxopalmitoyl-CoA. Reaction R04737. No gene is listed for this step.
4. 3-Oxopalmitoyl-CoA <=> Tetradecanoyl-CoA + Acetyl-CoA. Tetradecanoyl-CoA + Acetyl-CoA <=> CoA + 3-Oxopalmitoyl-CoA (R03991, EC 2.3.1.16). Catalysed by acetyl-CoA acyltransferase: OF852_02705.
5. Tetradecanoyl-CoA => trans-Tetradec-2-enoyl-CoA. Tetradecanoyl-CoA + FAD <=> trans-Tetradec-2-enoyl-CoA + FADH2 (R03990, EC 1.3.3.6). Catalysed by acyl-CoA oxidase: OF852_08870.
6. trans-Tetradec-2-enoyl-CoA <=> (S)-3-Hydroxytetradecanoyl-CoA. Reaction R04740. No gene is listed for this step.
7. (S)-3-Hydroxytetradecanoyl-CoA <=> 3-Oxotetradecanoyl-CoA. Reaction R04739. No gene is listed for this step.
8. 3-Oxotetradecanoyl-CoA <=> Lauroyl-CoA + Acetyl-CoA. Lauroyl-CoA + Acetyl-CoA <=> CoA + 3-Oxotetradecanoyl-CoA (R03858, EC 2.3.1.16). Catalysed by acetyl-CoA acyltransferase: OF852_02705.
9. Lauroyl-CoA => 2-trans-Dodecenoyl-CoA. Lauroyl-CoA + FAD <=> 2-trans-Dodecenoyl-CoA + FADH2 (R03857, EC 1.3.3.6). Catalysed by acyl-CoA oxidase: OF852_08870.
10. 2-trans-Dodecenoyl-CoA <=> (S)-3-Hydroxydodecanoyl-CoA. Reaction R04170. No gene is listed for this step.
11. (S)-3-Hydroxydodecanoyl-CoA <=> 3-Oxododecanoyl-CoA. Reaction R04741. No gene is listed for this step.
12. 3-Oxododecanoyl-CoA <=> Decanoyl-CoA + Acetyl-CoA. Decanoyl-CoA + Acetyl-CoA <=> CoA + 3-Oxododecanoyl-CoA (R04742, EC 2.3.1.16). Catalysed by acetyl-CoA acyltransferase: OF852_02705.
13. Decanoyl-CoA => trans-Dec-2-enoyl-CoA. Decanoyl-CoA + FAD <=> trans-Dec-2-enoyl-CoA + FADH2 (R04754, EC 1.3.3.6). Catalysed by acyl-CoA oxidase: OF852_08870.
14. trans-Dec-2-enoyl-CoA <=> (S)-Hydroxydecanoyl-CoA. Reaction R04744. No gene is listed for this step.
15. (S)-Hydroxydecanoyl-CoA <=> 3-Oxodecanoyl-CoA. Reaction R04743. No gene is listed for this step.
16. 3-Oxodecanoyl-CoA <=> Octanoyl-CoA + Acetyl-CoA. Octanoyl-CoA + Acetyl-CoA <=> CoA + 3-Oxodecanoyl-CoA (R03778, EC 2.3.1.16). Catalysed by acetyl-CoA acyltransferase: OF852_02705.
17. Octanoyl-CoA => trans-Oct-2-enoyl-CoA. Octanoyl-CoA + FAD <=> trans-Oct-2-enoyl-CoA + FADH2 (R03777, EC 1.3.3.6). Catalysed by acyl-CoA oxidase: OF852_08870.
18. trans-Oct-2-enoyl-CoA <=> (S)-3-Hydroxyoctanoyl-CoA. Reaction R04746. No gene is listed for this step.
19. (S)-3-Hydroxyoctanoyl-CoA <=> 3-Oxooctanoyl-CoA. Reaction R04745. No gene is listed for this step.
20. 3-Oxooctanoyl-CoA <=> Hexanoyl-CoA + Acetyl-CoA. Hexanoyl-CoA + Acetyl-CoA <=> CoA + 3-Oxooctanoyl-CoA (R04747, EC 2.3.1.16). Catalysed by acetyl-CoA acyltransferase: OF852_02705.
21. Hexanoyl-CoA => trans-Hex-2-enoyl-CoA. Hexanoyl-CoA + FAD <=> trans-Hex-2-enoyl-CoA + FADH2 (R04751, EC 1.3.3.6). Catalysed by acyl-CoA oxidase: OF852_08870.
22. trans-Hex-2-enoyl-CoA <=> (S)-Hydroxyhexanoyl-CoA. Reaction R04749. No gene is listed for this step.
23. (S)-Hydroxyhexanoyl-CoA <=> 3-Oxohexanoyl-CoA. Reaction R04748. No gene is listed for this step.
24. 3-Oxohexanoyl-CoA <=> Butanoyl-CoA + Acetyl-CoA. Acetyl-CoA + Butanoyl-CoA <=> CoA + 3-Oxohexanoyl-CoA (R01177, EC 2.3.1.16, 2.3.1.9). Catalysed by acetyl-CoA C-acetyltransferase: OF852_04165; acetyl-CoA acyltransferase: OF852_02705.
25. Butanoyl-CoA => Crotonoyl-CoA. Butanoyl-CoA + FAD <=> FADH2 + Crotonoyl-CoA (R01175, EC 1.3.3.6). Catalysed by acyl-CoA oxidase: OF852_08870.
26. Crotonoyl-CoA <=> (S)-3-Hydroxybutanoyl-CoA. Reaction R03026. No gene is listed for this step.
27. (S)-3-Hydroxybutanoyl-CoA <=> Acetoacetyl-CoA. Reaction R01975. No gene is listed for this step.
28. Acetoacetyl-CoA <=> Acetyl-CoA. 2 Acetyl-CoA <=> CoA + Acetoacetyl-CoA (R00238, EC 2.3.1.16, 2.3.1.9). Catalysed by acetyl-CoA C-acetyltransferase: OF852_04165; acetyl-CoA acyltransferase: OF852_02705.

[Further reactions]
- Hexadecanoic acid <=> Palmitoyl-CoA. ATP + Hexadecanoic acid + CoA <=> AMP + Palmitoyl-CoA + Diphosphate (R01280, EC 6.2.1.3). Catalysed by long-chain-fatty-acid---CoA ligase: OF852_10385, OF852_04020.
- Glutaryl-CoA => Crotonoyl-CoA. Glutaryl-CoA + FAD <=> FADH2 + Crotonoyl-CoA + CO2 (R02487, EC 1.3.8.6). Catalysed by glutaryl-CoA dehydrogenase: OF852_12855.
- Aldehyde <=> Fatty acid. Aldehyde + NAD+ + H2O <=> Fatty acid + NADH + H+ (R00631, EC 1.2.1.3). Catalysed by aldehyde dehydrogenase (NAD+): OF852_06690.

[Compounds on the reference map, across all species]
CoA; Acetyl-CoA; Aldehyde; Butanoyl-CoA; Palmitoyl-CoA; Fatty acid; Primary alcohol; Acyl-carrier protein; Hexadecanoic acid; Acetoacetyl-CoA; Reduced rubredoxin; Oxidized rubredoxin; Glutarate; Hexadecanal; Glutaryl-CoA; Long-chain fatty acid; 1-Hexadecanol; Crotonoyl-CoA; (S)-3-Hydroxybutanoyl-CoA; Alkane; Lauroyl-CoA; Octanoyl-CoA; Tetradecanoyl-CoA; L-Palmitoylcarnitine; 2-trans-Dodecenoyl-CoA; omega-Hydroxy fatty acid; (R)-3-Hydroxybutanoyl-CoA; alpha-Hydroxy fatty acid; (S)-3-Hydroxyhexadecanoyl-CoA; 3-Oxopalmitoyl-CoA; (S)-3-Hydroxytetradecanoyl-CoA; 3-Oxotetradecanoyl-CoA; (S)-3-Hydroxydodecanoyl-CoA; 3-Oxododecanoyl-CoA; (S)-Hydroxydecanoyl-CoA; 3-Oxodecanoyl-CoA; (S)-3-Hydroxyoctanoyl-CoA; 3-Oxooctanoyl-CoA; (S)-Hydroxyhexanoyl-CoA; 3-Oxohexanoyl-CoA; Hexanoyl-CoA; trans-Hex-2-enoyl-CoA; trans-Hexadec-2-enoyl-CoA; trans-Tetradec-2-enoyl-CoA; Decanoyl-CoA; trans-Dec-2-enoyl-CoA; trans-Oct-2-enoyl-CoA; trans,cis-Lauro-2,6-dienoyl-CoA; cis,cis-3,6-Dodecadienoyl-CoA; Long-chain acyl-[acyl-carrier protein]

[Modules complete in this genome]
- beta-Oxidation, acyl-CoA synthesis (M00086)

[Related pathways]
- Citrate cycle (TCA cycle); Fatty acid biosynthesis; Glycerolipid metabolism; Glyoxylate and dicarboxylate metabolism; Butanoate metabolism
